Pyridoxal 5'-phosphate salvage in Caenorhabditis latens

Class: Cofactor metabolism. Proteins placed by automatic annotation (unreviewed entries).

Other members. Genes: FL83_18892 (A0A261AV64)
